Protein homeostasis > ubiquitin-proteasome system > ubiquitin-fold protein conjugation > SUMO conjugation (sumoylation) > SUMO conjugation E2 enzyme (SCE1)
Oryza sativa Japonica Group, MapMan bin assignment (MapMan store resource 541)

Identifier: 19.2.2.2.3
Parent bin: Protein homeostasis > ubiquitin-proteasome system > ubiquitin-fold protein conjugation > SUMO conjugation (sumoylation)

Genes assigned to this bin (3):
- LOC4331446 (SUMO-conjugating enzyme SCE1)
- LOC4336760 (SUMO-conjugating enzyme SCE1)
- LOC4349236 (SUMO-conjugating enzyme SCE1)
